A KEGG organism pathway
Organism: Schaalia turicensis (Prokaryotes > Bacteria > Actinomycetota > Schaalia)
The steps and any description are KEGG's general ones. This genome's genes are matched to them by orthology.

Reaction sequence 1 (genes listed for only part of it)
Step 1: D-Glyceraldehyde 3-phosphate + Pyruvate <=> 1-Deoxy-D-xylulose 5-phosphate. Pyruvate + D-Glyceraldehyde 3-phosphate <=> 1-Deoxy-D-xylulose 5-phosphate + CO2 (R05636, EC 2.2.1.7). Catalysed by 1-deoxy-D-xylulose-5-phosphate synthase: dxs (G5S47_04305).
Step 2: 1-Deoxy-D-xylulose 5-phosphate => 2-C-Methyl-D-erythritol 4-phosphate. 2-C-Methyl-D-erythritol 4-phosphate + NADP+ <=> 1-Deoxy-D-xylulose 5-phosphate + NADPH + H+ (R05688, EC 1.1.1.267). Catalysed by 1-deoxy-D-xylulose-5-phosphate reductoisomerase: G5S47_04480.
Step 3: 2-C-Methyl-D-erythritol 4-phosphate => 4-(Cytidine 5'-diphospho)-2-C-methyl-D-erythritol. 2-C-Methyl-D-erythritol 4-phosphate + CTP <=> 4-(Cytidine 5'-diphospho)-2-C-methyl-D-erythritol + Diphosphate (R05633, EC 2.7.7.60). Catalysed by 2-C-methyl-D-erythritol 4-phosphate cytidylyltransferase: G5S47_00735.
Step 4: 4-(Cytidine 5'-diphospho)-2-C-methyl-D-erythritol => 2-Phospho-4-(cytidine 5'-diphospho)-2-C-methyl-D-erythritol. 4-(Cytidine 5'-diphospho)-2-C-methyl-D-erythritol + ATP <=> 2-Phospho-4-(cytidine 5'-diphospho)-2-C-methyl-D-erythritol + ADP (R05634, EC 2.7.1.148). Catalysed by 4-diphosphocytidyl-2-C-methyl-D-erythritol kinase: G5S47_01650.
Step 5: 2-Phospho-4-(cytidine 5'-diphospho)-2-C-methyl-D-erythritol => 2-C-Methyl-D-erythritol 2,4-cyclodiphosphate. 2-Phospho-4-(cytidine 5'-diphospho)-2-C-methyl-D-erythritol <=> 2-C-Methyl-D-erythritol 2,4-cyclodiphosphate + CMP (R05637, EC 4.6.1.12). Catalysed by 2-C-methyl-D-erythritol 2,4-cyclodiphosphate synthase: G5S47_00745.
Step 6: 2-C-Methyl-D-erythritol 2,4-cyclodiphosphate => 1-Hydroxy-2-methyl-2-butenyl 4-diphosphate. 2-C-Methyl-D-erythritol 2,4-cyclodiphosphate + 2 Reduced ferredoxin <=> 1-Hydroxy-2-methyl-2-butenyl 4-diphosphate + H2O + 2 Oxidized ferredoxin (R08689, EC 1.17.7.1). Catalysed by (E)-4-hydroxy-3-methylbut-2-enyl-diphosphate synthase: ispG (G5S47_04465). Alternatively: 1-Hydroxy-2-methyl-2-butenyl 4-diphosphate + H2O + Oxidized flavodoxin <=> 2-C-Methyl-D-erythritol 2,4-cyclodiphosphate + Reduced flavodoxin (R10859, EC 1.17.7.3). Catalysed by (E)-4-hydroxy-3-methylbut-2-enyl-diphosphate synthase: ispG.
Step 7: 1-Hydroxy-2-methyl-2-butenyl 4-diphosphate => Isopentenyl diphosphate. 1-Hydroxy-2-methyl-2-butenyl 4-diphosphate + 2 Reduced ferredoxin + 2 H+ <=> Isopentenyl diphosphate + 2 Oxidized ferredoxin + H2O (R05884, EC 1.17.7.4). Catalysed by 4-hydroxy-3-methylbut-2-en-1-yl diphosphate reductase: G5S47_05945.
Step 8: Isopentenyl diphosphate <=> Dimethylallyl diphosphate. Reaction R01123. No gene is listed for this step.

Reaction sequence 2
Step 1: Dimethylallyl diphosphate + Isopentenyl diphosphate => Geranyl diphosphate. Dimethylallyl diphosphate + Isopentenyl diphosphate <=> Diphosphate + Geranyl diphosphate (R01658, EC 2.5.1.1). Catalysed by geranylgeranyl diphosphate synthase, type I: G5S47_04610.
Step 2: Geranyl diphosphate + Isopentenyl diphosphate => trans,trans-Farnesyl diphosphate. Geranyl diphosphate + Isopentenyl diphosphate <=> Diphosphate + trans,trans-Farnesyl diphosphate (R02003, EC 2.5.1.10). Catalysed by geranylgeranyl diphosphate synthase, type I: G5S47_04610.
Step 3: trans,trans-Farnesyl diphosphate + Isopentenyl diphosphate => Geranylgeranyl diphosphate. trans,trans-Farnesyl diphosphate + Isopentenyl diphosphate <=> Diphosphate + Geranylgeranyl diphosphate (R02061, EC 2.5.1.29). Catalysed by geranylgeranyl diphosphate synthase, type I: G5S47_04610.

Further reactions
- Geranyl diphosphate + Isopentenyl diphosphate => 2-cis,6-trans-Farnesyl diphosphate. Geranyl diphosphate + Isopentenyl diphosphate <=> 2-cis,6-trans-Farnesyl diphosphate + Diphosphate (R08528, EC 2.5.1.68). Catalysed by short-chain Z-isoprenyl diphosphate synthase: G5S47_05965.
- 1-Hydroxy-2-methyl-2-butenyl 4-diphosphate => Dimethylallyl diphosphate. Dimethylallyl diphosphate + 2 Oxidized ferredoxin + H2O <=> 1-Hydroxy-2-methyl-2-butenyl 4-diphosphate + 2 Reduced ferredoxin + 2 H+ (R08210, EC 1.17.7.4). Catalysed by 4-hydroxy-3-methylbut-2-en-1-yl diphosphate reductase: G5S47_05945.
- trans,trans-Farnesyl diphosphate => di-trans,poly-cis-Undecaprenyl diphosphate. trans,trans-Farnesyl diphosphate + 8 Isopentenyl diphosphate <=> di-trans,poly-cis-Undecaprenyl diphosphate + 8 Diphosphate (R06447, EC 2.5.1.31). Catalysed by undecaprenyl diphosphate synthase: G5S47_02470.

Compounds on the reference map, across all species
Pyruvate; Acetyl-CoA; D-Glyceraldehyde 3-phosphate; Isopentenyl diphosphate; Dimethylallyl diphosphate; Acetoacetyl-CoA; Geranyl diphosphate; Geranylgeranyl diphosphate; (S)-3-Hydroxy-3-methylglutaryl-CoA; (R)-Mevalonate; trans,trans-Farnesyl diphosphate; (R)-5-Phosphomevalonate; (2E,6E)-Farnesol; (R)-5-Diphosphomevalonate; all-trans-Hexaprenyl diphosphate; cis-1,4-Polyisoprene; 2-trans,6-trans-Farnesal; all-trans-Nonaprenyl diphosphate; all-trans-Octaprenyl diphosphate; all-trans-Heptaprenyl diphosphate; Protein C-terminal S-farnesyl-L-cysteine; di-trans,poly-cis-Undecaprenyl diphosphate; Protein C-terminal S-farnesyl-L-cysteine methyl ester; Phytyl diphosphate; ditrans,polycis-Polyprenyl diphosphate; Polyprenol; 2-C-Methyl-D-erythritol 4-phosphate; 4-(Cytidine 5'-diphospho)-2-C-methyl-D-erythritol; 2-Phospho-4-(cytidine 5'-diphospho)-2-C-methyl-D-erythritol; 1-Deoxy-D-xylulose 5-phosphate; 2-C-Methyl-D-erythritol 2,4-cyclodiphosphate; 1-Hydroxy-2-methyl-2-butenyl 4-diphosphate; Isoprene; 2-cis,6-trans-Farnesyl diphosphate; all-trans-Decaprenyl diphosphate; trans,octacis-Decaprenyl diphosphate; Farnesylcysteine; 2-cis,6-cis-Farnesyl diphosphate; tritrans,heptacis-Undecaprenyl diphosphate; trans,polycis-Polyprenyl diphosphate; S-Farnesyl protein; trans,trans-Farnesyl phosphate; Isopentenyl phosphate; (R)-Mevalonate 3-phosphate; (R)-Mevalonate 3,5-bisphosphate; trans-Anhydromevalonate 5-phosphate

Name of this pathway: Terpenoid backbone biosynthesis - Schaalia turicensis
KEGG pathway stuc00900
Class: Metabolism > Metabolism of terpenoids and polyketides

Terpenoids, also known as isoprenoids, are a large class of natural products consisting of isoprene (C5) units. There are two biosynthetic pathways, the mevalonate pathway and the non-mevalonate pathway or the MEP/DOXP pathway, for the terpenoid building blocks: isopentenyl diphosphate (IPP) and dimethylallyl diphosphate (DMAPP). The action of prenyltransferases then generates higher-order building blocks: geranyl diphosphate (GPP), farsenyl diphosphate (FPP), and geranylgeranyl diphosphate (GGPP), which are the precursors of monoterpenoids (C10), sesquiterpenoids (C15), and diterpenoids (C20), respectively. Condensation of these building blocks gives rise to the precursors of sterols (C30) and carotenoids (C40). The MEP/DOXP pathway is absent in higher animals and fungi, but in green plants the MEP/DOXP and mevalonate pathways co-exist in separate cellular compartments. The MEP/DOXP pathway, operating in the plastids, is responsible for the formation of essential oil monoterpenes and linalyl acetate, some sesquiterpenes, diterpenes, and carotenoids and phytol. The mevalonate pathway, operating in the cytosol, gives rise to triterpenes, sterols, and most sesquiterpenes.

Related pathways
- Glycolysis / Gluconeogenesis; Ubiquinone and other terpenoid-quinone biosynthesis; Cysteine and methionine metabolism
